MapMan bin: RNA processing > mRNA silencing > miRNA pathway > HYL1-interacting scaffold factor (CARP9)
Species: Tripterygium wilfordii
Database: MapMan bin assignment (PLAZA 5.0)
Identifier: 16.9.2.4
Parent bin: RNA processing > mRNA silencing > miRNA pathway

Genes assigned to this bin (1):
- TWI31G1049
